Organism: Saccharomyces cerevisiae x Saccharomyces kudriavzevii VIN7. Proteins placed by automatic annotation (unreviewed entries).

Sub-pathway: AMP from IMP
Step 1 of 2: adenylosuccinate synthase (EC 6.3.4.4). Genes: ADE12 (VIN7_4051, H0GMB5), ADE12 (VIN7_9468, H0GZX8)
  IMP + L-aspartate + GTP = N(6)-(1,2-dicarboxyethyl)-AMP + GDP + phosphate + 2 H(+) [RHEA:15753]
Step 2 of 2: adenylosuccinate lyase (EC 4.3.2.2). Genes: VIN7_3454 (H0GKP7), VIN7_8855 (H0GYM5)
  (2S)-2-[5-amino-1-(5-phospho-beta-D-ribosyl)imidazole-4-carboxamido]succinate = 5-amino-1-(5-phospho-beta-D-ribosyl)imidazole-4-carboxamide + fumarate [RHEA:23920]
  N(6)-(1,2-dicarboxyethyl)-AMP = fumarate + AMP [RHEA:16853]

Pathway: AMP biosynthesis via de novo pathway (purine metabolism) in Saccharomyces cerevisiae x Saccharomyces kudriavzevii VIN7.
